Vitamin B6 metabolism in Brachyspira aalborgi PC5538III lc
Subsystem of AGORA2 Brachyspira aalborgi PC5538III lc, a genome-scale metabolic model of Brachyspira aalborgi PC5538III lc, version 2.01. It holds 7 reactions and 4 genes.

reaction | equation | compartment | EC | gene rule | PMID
4-Hydroxy-L-threonine synthase | H2O + O-Phospho-4-hydroxy-L-threonine => 4-Hydroxy-L-threonine + phosphate | cytosol | 4.2.3.1 | Brachyspira_aalborgi_PC5538III_lc__.RAST.CDS.575 | -
Erythrose 4-phosphate dehydrogenase | D-Erythrose 4-phosphate + H2O + NAD+ <=> 4-Phospho-D-erythronate + 2 H+ + NADH | cytosol | 1.2.1.72 | Brachyspira_aalborgi_PC5538III_lc__.RAST.CDS.1515 | -
NAD-dependent threonine 4-phosphate dehydrogenase | NAD+ + O-Phospho-4-hydroxy-L-threonine <=> 2-Amino-3-oxo-4-phosphonooxybutyrate + H+ + NADH | cytosol | 1.1.1.262 | Brachyspira_aalborgi_PC5538III_lc__.RAST.CDS.967 | -
Pyridoxine biosynthesis glutamine amidotransferase | Glyceraldehyde 3-phosphate + L-glutamine + D-ribulose 5-phosphate(2-) => L-glutamate + 3 H2O + H+ + phosphate + Pyridoxal 5-phosphate | cytosol | 2.4.2.- | - | -
Pyridoxamine Kinase | ATP + Pyridoxamine => ADP + H+ + Pyridoxamine 5-phosphate | cytosol | 2.7.1.35 | Brachyspira_aalborgi_PC5538III_lc__.RAST.CDS.2162 | -
Pyridoxal Kinase | ATP + Pyridoxal => ADP + H+ + Pyridoxal 5-phosphate | cytosol | 2.7.1.35 | Brachyspira_aalborgi_PC5538III_lc__.RAST.CDS.2162 | -
Pyridoxine Kinase | ATP + Pyridoxine => ADP + H+ + Pyridoxine 5-phosphate | cytosol | 2.7.1.35 | Brachyspira_aalborgi_PC5538III_lc__.RAST.CDS.2162 | -

Genes: Brachyspira_aalborgi_PC5538III_lc__.RAST.CDS.575, Brachyspira_aalborgi_PC5538III_lc__.RAST.CDS.1515, Brachyspira_aalborgi_PC5538III_lc__.RAST.CDS.967, Brachyspira_aalborgi_PC5538III_lc__.RAST.CDS.2162